L-threonine biosynthesis in [Clostridium] clostridioforme 90A6

Class: Amino-acid biosynthesis. Proteins placed by automatic annotation (unreviewed entries).

Sub-pathway: L-threonine from L-aspartate
Step 1 of 5: aspartate kinase (EC 2.7.2.4). Genes: HMPREF1083_00674 (R0BU81), HMPREF1083_01801 (R0CXQ3)
  L-aspartate + ATP = 4-phospho-L-aspartate + ADP [RHEA:23776]
Step 3 of 5: homoserine dehydrogenase (EC 1.1.1.3). Genes: HMPREF1083_03425 (R0CLI2)
  L-homoserine + NADP(+) = L-aspartate 4-semialdehyde + NADPH + H(+) [RHEA:15761]
